MapMan bin: Chromatin organisation > post-translational histone modification > histone lysine methylation > class-III histone methyltransferase (Trithorax)
Species: Petunia axillaris
Database: MapMan bin assignment (PLAZA 5.0)
Identifier: 12.3.3.4
Parent bin: Chromatin organisation > post-translational histone modification > histone lysine methylation

Genes assigned to this bin (9):
Peaxi162Scf00089g01741, Peaxi162Scf00463g00325, Peaxi162Scf00550g00547, Peaxi162Scf00675g00049, Peaxi162Scf00463g00324, Peaxi162Scf00007g01417, Peaxi162Scf00007g01229, Peaxi162Scf00222g00073, Peaxi162Scf00786g00322
